L-lysine biosynthesis via AAA pathway in Neonectria ditissima

Class: Amino-acid biosynthesis. Proteins placed by automatic annotation (unreviewed entries).

Sub-pathway: L-alpha-aminoadipate from 2-oxoglutarate
Step 1 of 5: homocitrate synthase (EC 2.3.3.14). Genes: AK830_g1532 (A0A0P7BYT9)
  acetyl-CoA + 2-oxoglutarate + H2O = (2R)-homocitrate + CoA + H(+) [RHEA:12929]
Step 3 of 5: homoaconitate hydratase (EC 4.2.1.36). Genes: AK830_g3229 (A0A0P7AZW9), AK830_g12178 (A0A0P7B3T9), AK830_g2287 (A0A0P7BKL3)
  (2R,3S)-homoisocitrate = cis-homoaconitate + H2O [RHEA:15485]

Sub-pathway: L-lysine from L-alpha-aminoadipate (fungal route)
Step 1 of 3: L-aminoadipate-semialdehyde dehydrogenase (EC 1.2.1.31); L-2-aminoadipate reductase (EC 1.2.1.95). Genes: AK830_g2260 (A0A0P7BWJ4)
  (S)-2-amino-6-oxohexanoate + NAD(+) + H2O = L-2-aminoadipate + NADH + 2 H(+) [RHEA:12308]
  (S)-2-amino-6-oxohexanoate + AMP + diphosphate + NADP(+) = L-2-aminoadipate + NADPH + ATP + H(+) [RHEA:46936]
  (S)-2-amino-6-oxohexanoate + NADP(+) + H2O = L-2-aminoadipate + NADPH + 2 H(+) [RHEA:12304]
Step 3 of 3: saccharopine dehydrogenase (NAD(+), L-lysine-forming) (EC 1.5.1.7). Genes: AK830_g6279 (A0A0P7AR49)
  L-saccharopine + NAD(+) + H2O = L-lysine + 2-oxoglutarate + NADH + H(+) [RHEA:12440]
